A KEGG organism pathway
Organism: Labrus mixtus (cuckoo wrasse) (Eukaryotes > Animals > Fishes > other Teleostei)
The steps and any description are KEGG's general ones. This genome's genes are matched to them by orthology.

Reaction sequence 1 (genes listed for only part of it)
1) L-Histidine => Urocanate. L-Histidine <=> Urocanate + Ammonia (R01168, EC 4.3.1.3). Catalysed by histidine ammonia-lyase: hal (132972694).
2) Urocanate => 4-Imidazolone-5-propanoate. 4-Imidazolone-5-propanoate <=> Urocanate + H2O (R02914, EC 4.2.1.49). Catalysed by urocanate hydratase: uroc1 (132977732).
3) 4-Imidazolone-5-propanoate => N-Formimino-L-glutamate. 4-Imidazolone-5-propanoate + H2O <=> N-Formimino-L-glutamate (R02288, EC 3.5.2.7). Catalysed by imidazolonepropionase: amdhd1 (132956244).
4) N-Formimino-L-glutamate => N-Formyl-L-glutamate. Reaction R02286. No gene is listed for this step.
5) N-Formyl-L-glutamate => L-Glutamate. Reaction R00525. No gene is listed for this step.
  Alternative to steps 4-5: N-Formimino-L-glutamate <=> L-Glutamate. 5-Formiminotetrahydrofolate + L-Glutamate <=> Tetrahydrofolate + N-Formimino-L-glutamate (R02287, EC 2.1.2.5). Catalysed by glutamate formiminotransferase / formiminotetrahydrofolate cyclodeaminase: ftcd (132959737).

Further reactions
  Imidazole-4-acetaldehyde => Imidazole-4-acetate. Imidazole-4-acetaldehyde + NAD+ + H2O <=> Imidazole-4-acetate + NADH + H+ (R04065, EC 1.2.1.3). Catalysed by aldehyde dehydrogenase (NAD+): 132980126, 132980127, 132983287, aldh3a2b (132988112), aldh16a1 (132995406); aldehyde dehydrogenase family 9 member A1: aldh9a1a.1 (132958227), aldh9a1b (132978883); aldehyde dehydrogenase family 7 member A1: aldh7a1 (132964224).
  N-Formyl-L-aspartate => L-Aspartate. N-Formyl-L-aspartate + H2O <=> Formate + L-Aspartate (R00526, EC 3.5.1.15). Catalysed by aspartoacylase: aspa (132988341).
  Carnosine => L-Histidine. Carnosine + H2O <=> beta-Alanine + L-Histidine (R01166, EC 3.4.13.18). Catalysed by cytosolic nonspecific dipeptidase: cndp2 (132990916).
  L-Histidine => Histamine. L-Histidine <=> Histamine + CO2 (R01167, EC 4.1.1.22). Catalysed by histidine decarboxylase: hdc (132971266).
  Histamine => Imidazole-4-acetaldehyde. Histamine + Oxygen + H2O <=> Imidazole-4-acetaldehyde + Ammonia + Hydrogen peroxide (R02150, EC 1.4.3.22). Catalysed by diamine oxidase: aoc1 (132994552).
  Histamine => N-Methylhistamine. S-Adenosyl-L-methionine + Histamine <=> S-Adenosyl-L-homocysteine + N-Methylhistamine (R02155, EC 2.1.1.8). Catalysed by histamine N-methyltransferase: 132986997.
  N-Methylhistamine => Methylimidazole acetaldehyde. N-Methylhistamine + H2O + Oxygen <=> Methylimidazole acetaldehyde + Ammonia + Hydrogen peroxide (R04674, EC 1.4.3.22, 1.4.3.4). Catalysed by monoamine oxidase: maoa (132986911), si:ch211-127i16.2 (132992578); diamine oxidase: aoc1.
  Methylimidazole acetaldehyde => Methylimidazoleacetic acid. Methylimidazole acetaldehyde + NAD+ + H2O <=> Methylimidazoleacetic acid + NADH + H+ (R04996, EC 1.2.1.5). Catalysed by aldehyde dehydrogenase (NAD(P)+): aldh3b1 (132954005), aldh3b4 (132974980).
  Carnosine => beta-Alanyl-N(pi)-methyl-L-histidine. S-Adenosyl-L-methionine + Carnosine <=> S-Adenosyl-L-homocysteine + beta-Alanyl-N(pi)-methyl-L-histidine (R02144, EC 2.1.1.22). Catalysed by carnosine N-methyltransferase: carnmt1 (132973996).

The pathway described above: Histidine metabolism - Labrus mixtus (cuckoo wrasse)
KEGG pathway lmix00340
Class: Metabolism > Amino acid metabolism

Modules complete in this genome
  Histidine degradation, histidine => N-formiminoglutamate => glutamate (M00045)
